Organism: Bipolaris maydis ATCC 48331. Proteins placed by automatic annotation (unreviewed entries).

Sub-pathway: FMN from riboflavin (ATP route)
Step 1 of 1: riboflavin kinase (EC 2.7.1.26). Genes: COCC4DRAFT_40158 (N4WY16)
  riboflavin + ATP = FMN + ADP + H(+) [RHEA:14357]

Pathway: FMN biosynthesis (cofactor biosynthesis) in Bipolaris maydis ATCC 48331.
